Organism: Eucalyptus grandis
Source: MapMan bin assignment (MapMan 3, Phytozome 201)

Genes assigned to this bin (1):
- acetyloleanolic acid

MapMan bin: lipid metabolism
Identifier: 11.1001
Parent bin: lipid metabolism
